JAK-STAT signaling pathway - Phodopus roborovskii (desert hamster)
KEGG pathway prob04630
Organism: Phodopus roborovskii (desert hamster) (Eukaryotes > Animals > Mammals > Rodents)
Genes are placed on KEGG's reference pathway by orthology. The organism may not use every step.
Class: Environmental Information Processing > Signal transduction

Interactions and regulation (reference wiring, genes placed by orthology)
- Key: -> activation, -| inhibition, => induced expression, =| repressed expression, --- binding, -+- dissociation, ..> indirect effect, -/- lost interaction, ... state change.
- Il2 group (Il2, Il4, Il7, Il9, Il15, Il21) -> the complex of Il2ra group (Il2ra, Il2rb, Il2rg, Il4r, Il7r, Il15ra, Il21r, 127219471 [IL9R]) + Jak1/Jak3
- the complex of Il2ra group + Jak1/Jak3 -> Stat1 group (Stat1, Stat3, Stat5b, Stat6, 127216372 [STAT5A]) (phosphorylation)
- Stat1 group ... Stat1 group
- Stat1 group => Cish; Socs1 group (Socs1, Socs2, Socs3, Socs4, Socs5, Socs7, Socs6, 127223018 [SOCS1]); Bcl2; Bcl2l1; Mcl1; Pim1; Myc; Ccnd1 group (Ccnd1, Ccnd2, Ccnd3, 127214752 [CCND3]); Cdkn1a; 127226326 [AOX] group (127226326 [AOX], 127226327 [AOX], 127226328 [AOX], 127226530 [AOX]); Gfap
- Cish -| Stat1 group; Stat5b/127216372 [STAT5A]; Stat1/Stat3/Stat6; Stat3; Stat3/Stat4; Stat3/Stat5b/127216372 [STAT5A]; Stat1/Stat2; Stat1/Stat3
- Stat3 ... Stat3
- Stat3 => Cish; Socs1 group; Bcl2; Bcl2l1; Mcl1; Pim1; Myc; Ccnd1 group; Cdkn1a; 127226326 [AOX] group; Gfap
- Socs1 group -| Jak1/Jak3; Jak2; the complex of Jak1/Jak2 + Tyk2; the complex of Jak1/Jak3 + Tyk2; the complex of Jak2 + Tyk2; the complex of Jak1 + Tyk2; Jak1/Jak2
- Jak1/Jak3 -> Ptpn11; Pik3cd group (Pik3cd, Pik3ca, Pik3cb, Pik3r2, Pik3r1, Pik3r3) (phosphorylation)
- Pik3cd group -> Akt3/Akt1/Akt2 (indirect effect)
- Akt3/Akt1/Akt2 -> Mtor (indirect effect)
- the complex of Jak1/Jak3 + Tyk2 -> Ptpn11; Pik3cd group (phosphorylation)
- the complex of Jak1/Jak2 + Tyk2 -> Ptpn11; Pik3cd group (phosphorylation)
- Jak2 -> Ptpn11; Pik3cd group (phosphorylation)
- the complex of Jak1 + Tyk2 -> Ptpn11; Pik3cd group (phosphorylation)
- the complex of Jak2 + Tyk2 -> Ptpn11; Pik3cd group (phosphorylation)
- Jak1/Jak2 -> Ptpn11; Pik3cd group (phosphorylation)
- Stat1/Stat3/Stat6 ... Stat1/Stat3/Stat6
- Stat1/Stat3/Stat6 => Cish; Socs1 group; Bcl2; Bcl2l1; Mcl1; Pim1; Myc; Ccnd1 group; Cdkn1a; 127226326 [AOX] group; Gfap
- Stat5b/127216372 [STAT5A] ... Stat5b/127216372 [STAT5A]
- Stat5b/127216372 [STAT5A] => Cish; Socs1 group; Bcl2; Bcl2l1; Mcl1; Pim1; Myc; Ccnd1 group; Cdkn1a; 127226326 [AOX] group; Gfap
- Stat1/Stat2 ... Stat1/Stat2
- Stat1/Stat2 => Cish; Socs1 group; Bcl2; Bcl2l1; Mcl1; Pim1; Myc; Ccnd1 group; Cdkn1a; 127226326 [AOX] group; Gfap
- Stat3/Stat5b/127216372 [STAT5A] ... Stat3/Stat5b/127216372 [STAT5A]
- Stat3/Stat5b/127216372 [STAT5A] => Cish; Socs1 group; Bcl2; Bcl2l1; Mcl1; Pim1; Myc; Ccnd1 group; Cdkn1a; 127226326 [AOX] group; Gfap
- Stat3/Stat4 ... Stat3/Stat4
- Stat3/Stat4 => Cish; Socs1 group; Bcl2; Bcl2l1; Mcl1; Pim1; Myc; Ccnd1 group; Cdkn1a; 127226326 [AOX] group; Gfap
- Stat1/Stat3 ... Stat1/Stat3
- Stat1/Stat3 => Cish; Socs1 group; Bcl2; Bcl2l1; Mcl1; Pim1; Myc; Ccnd1 group; Cdkn1a; 127226326 [AOX] group; Gfap
- Stat1/Stat3 ... Stat1/Stat3
- Stat1/Stat3 => Cish; Socs1 group; Bcl2; Bcl2l1; Mcl1; Pim1; Myc; Ccnd1 group; Cdkn1a; 127226326 [AOX] group; Gfap
- Ptpn2 -| Jak1/Jak3; Jak2; the complex of Jak1/Jak2 + Tyk2; the complex of Jak1/Jak3 + Tyk2; the complex of Jak2 + Tyk2; the complex of Jak1 + Tyk2; Jak1/Jak2 (dephosphorylation)
- Ptpn6 -| Jak1/Jak3; Jak2; the complex of Jak1/Jak2 + Tyk2; the complex of Jak1/Jak3 + Tyk2; the complex of Jak2 + Tyk2; the complex of Jak1 + Tyk2; Jak1/Jak2 (dephosphorylation)
- Stam2/Stam -> Jak1/Jak3; Jak2; the complex of Jak1/Jak2 + Tyk2; the complex of Jak1/Jak3 + Tyk2; the complex of Jak2 + Tyk2; the complex of Jak1 + Tyk2; Jak1/Jak2
- Il5/Csf2/127219855 [IL3] -> the complex of Jak2 + Il5ra group (Il5ra, Csf2ra, 127217573 [IL3RA], 127236086 [IL5RA], 127225745 [CSF2RB], 127225746 [CSF2RB])
- the complex of Jak2 + Il5ra group -> Stat5b/127216372 [STAT5A] (phosphorylation)
- Il6 group (Il6, Il13, Il27, Il31, Osm, Lif, Cntf, Ctf1, Clcf1, 127227784 [CTF2]) -> the complex of Jak1/Jak2 + Il4r group (Il4r, Il6r, Il6st, Il11ra, Il13ra1, Il27ra, Il31ra, Osmr, Lifr, Cntfr) + Tyk2
- the complex of Jak1/Jak2 + Il4r group + Tyk2 -> Stat1/Stat3/Stat6 (phosphorylation)
- Il10 group (Il10, Il19, Il22, Il20, Il24) -> the complex of Il10ra group (Il10ra, Il10rb, Il20ra, Il20rb, Il22ra1, Il22ra2) + Jak1/Jak3 + Tyk2
- the complex of Il10ra group + Jak1/Jak3 + Tyk2 -> Stat3 (phosphorylation)
- Ptpn2 -| Stat1 group; Stat5b/127216372 [STAT5A]; Stat1/Stat3/Stat6; Stat3; Stat3/Stat4; Stat3/Stat5b/127216372 [STAT5A]; Stat1/Stat2; Stat1/Stat3 (dephosphorylation)
- Pias1 group (Pias1, Pias2, Pias3, Pias4) -| Stat1 group; Stat5b/127216372 [STAT5A]; Stat1/Stat3/Stat6; Stat3; Stat3/Stat4; Stat3/Stat5b/127216372 [STAT5A]; Stat1/Stat2; Stat1/Stat3
- Il12a/Il12b/Il23a -> the complex of Jak2 + Il12rb1/Il12rb2/Il23r + Tyk2
- the complex of Jak2 + Il12rb1/Il12rb2/Il23r + Tyk2 -> Stat3/Stat4 (phosphorylation)
- Epo group (Epo, Gh1, Thpo, Csf3, Lep, 127229103 [PRL]) -> the complex of Jak2 + Epor group (Epor, Ghr, Prlr, Mpl, Csf3r, Lepr)
- the complex of Jak2 + Epor group -> Stat3/Stat5b/127216372 [STAT5A] (phosphorylation)
- Ifnb1 group (Ifnb1, Ifne, 127224801 [IFNA], 127224803 [IFNA], 127224841 [IFNA], 127224844 [IFNA], 127224845 [IFNA], 127224846 [IFNA], 127224847 [IFNA], 127224848 [IFNA], 127224849 [IFNA], 127226021 [IFNE], 127238921 [IFNL2_3]) -> the complex of Jak1 + Ifnar1 group (Ifnar1, Ifnar2, Ifnlr1, Il10rb) + Tyk2
- the complex of Jak1 + Ifnar1 group + Tyk2 -> Stat1/Stat2 (phosphorylation)
- Crebbp/Ep300 -> Stat1 group; Stat5b/127216372 [STAT5A]; Stat1/Stat3/Stat6; Stat3; Stat3/Stat4; Stat3/Stat5b/127216372 [STAT5A]; Stat1/Stat2; Stat1/Stat3
- Fhl1/127237836 [FHL1] ubiquitinates Stat1 group, Stat5b/127216372 [STAT5A], Stat1/Stat3/Stat6, Stat3, Stat3/Stat4, Stat3/Stat5b/127216372 [STAT5A], Stat1/Stat2 and Stat1/Stat3
- Ifng -> the complex of Jak1/Jak2 + Ifngr1/Ifngr2
- the complex of Jak1/Jak2 + Ifngr1/Ifngr2 -> Stat1/Stat3 (phosphorylation)
- Egf/Pdgfa/Pdgfb -> the complex of Jak1/Jak2 + Egfr/Pdgfra/Pdgfrb
- the complex of Jak1/Jak2 + Egfr/Pdgfra/Pdgfrb -> Stat1/Stat3 (phosphorylation)
- Irf9 --- Stat1/Stat2
- the complex of Grb2 + Ptpn11 -> Sos1/Sos2
- Sos1/Sos2 -> Hras
- Hras -> Raf1

Genes
- 127226326: LOW QUALITY PROTEIN: aldehyde oxidase 1-like [K00157; EC 1.2.3.1]
- 127226327: aldehyde oxidase 1 [K00157; EC 1.2.3.1]
- 127226328: LOW QUALITY PROTEIN: aldehyde oxidase 4-like [K00157; EC 1.2.3.1]
- 127226530: aldehyde oxidase 2 [K00157; EC 1.2.3.1]
- Pik3cd (127213428): phosphatidylinositol 4,5-bisphosphate 3-kinase catalytic subunit delta isoform [K00922; EC 2.7.1.153]
- Pik3ca (127223328): phosphatidylinositol 4,5-bisphosphate 3-kinase catalytic subunit alpha isoform isoform X1 [K00922; EC 2.7.1.153]
- Pik3cb (127238024): phosphatidylinositol 4,5-bisphosphate 3-kinase catalytic subunit beta isoform [K00922; EC 2.7.1.153]
- Bcl2 (127236284): apoptosis regulator Bcl-2 [K02161]
- Mcl1 (127233051): myeloid leukemia cell differntiation protein MCL-1 [K02539]
- Pik3r2 (127217216): phosphatidylinositol 3-kinase regulatory subunit beta [K02649]
- Pik3r1 (127220972): phosphatidylinositol 3-kinase regulatory subunit alpha [K02649]
- Pik3r3 (127225197): phosphatidylinositol 3-kinase regulatory subunit gamma isoform X1 [K02649]
- Hras (127228530): GTPase HRas [K02833]
- Sos1 (127217013): son of sevenless homolog 1 [K03099]
- Sos2 (127230645): son of sevenless homolog 2 isoform X1 [K03099]
- Egf (127223042): pro-epidermal growth factor [K04357]
- Pdgfa (127237325): platelet-derived growth factor subunit A isoform X1 [K04359]
- Egfr (127233970): epidermal growth factor receptor isoform X1 [K04361; EC 2.7.10.1]
- Pdgfra (127232306): platelet-derived growth factor receptor alpha isoform X1 [K04363; EC 2.7.10.1]
- Grb2 (127219174): growth factor receptor-bound protein 2 [K04364]
- Raf1 (127236205): RAF proto-oncogene serine/threonine-protein kinase isoform X1 [K04366; EC 2.7.11.1]
- Myc (127235215): myc proto-oncogene protein [K04377]
- Jak2 (127233464): tyrosine-protein kinase JAK2 isoform X1 [K04447; EC 2.7.10.2]
- Akt3 (127223664): RAC-gamma serine/threonine-protein kinase isoform X1 [K04456; EC 2.7.11.1]
- Akt1 (127231187): RAC-alpha serine/threonine-protein kinase [K04456; EC 2.7.11.1]
- Akt2 (127239025): RAC-beta serine/threonine-protein kinase [K04456; EC 2.7.11.1]
- Crebbp (127219616): CREB-binding protein isoform X1 [K04498; EC 2.3.1.48]
- Ep300 (127225831): histone acetyltransferase p300 isoform X1 [K04498; EC 2.3.1.48]
- Ccnd1 (127228599): G1/S-specific cyclin-D1 [K04503]
- Bcl2l1 (127228545): Bcl-2-like 1 (apoptosis regulator Bcl-X) [K04570]
- Ifng (127215720): interferon gamma [K04687]
- Stat3 (127216384): signal transducer and activator of transcription 3 isoform X1 [K04692]
- Irf9 (127230369): interferon regulatory factor 9 [K04693]
- Socs1 (127219667): LOW QUALITY PROTEIN: suppressor of cytokine signaling 1 [K04694]
- 127223018: LOW QUALITY PROTEIN: suppressor of cytokine signaling 1-like [K04694]
- Socs2 (127237871): suppressor of cytokine signaling 2 [K04695]
- Socs3 (127219795): suppressor of cytokine signaling 3 [K04696]
- Socs4 (127216418): suppressor of cytokine signaling 4 [K04697]
- Socs5 (127214925): suppressor of cytokine signaling 5 [K04698]
- Socs7 (127214953): suppressor of cytokine signaling 6/7 [K04699]
- Socs6 (127235048): suppressor of cytokine signaling 6/7 [K04699]
- Cish (127237081): cytokine inducible SH2-containing protein [K04701]
- Pim1 (127223906): serine/threonine-protein kinase pim-1 [K04702; EC 2.7.11.1]
- Stam2 (127222516): signal transducing adaptor molecule [K04705]
- Stam (127237459): signal transducing adaptor molecule [K04705]
- Pias1 (127231863): E3 SUMO-protein ligase PIAS1 [K04706; EC 2.3.2.-]
- 127219855: interleukin-3 [K04736]
- 127217573: interleukin-3 receptor subunit alpha [K04737]
- 127225745: cytokine receptor common subunit beta isoform X1 [K04738]
- 127225746: cytokine receptor common subunit beta-like isoform X1 [K04738]
- Il6r (127232640): interleukin-6 receptor subunit alpha [K05055]
- Il11ra (127224548): interleukin-11 receptor subunit alpha [K05056]
- Osmr (127220620): oncostatin-M-specific receptor subunit beta [K05057]
- Lifr (127220622): leukemia inhibitory factor receptor [K05058]
- Cntfr (127224542): ciliary neurotrophic factor receptor subunit alpha isoform X1 [K05059]
- Il6st (127221151): interleukin-6 receptor subunit beta [K05060]
- Csf3r (127225324): granulocyte colony-stimulating factor receptor isoform X1 [K05061]
- Lepr (127224980): leptin receptor [K05062]
- Il12rb1 (127217218): interleukin-12 receptor subunit beta-1 [K05063]
- Il12rb2 (127235745): interleukin-12 receptor subunit beta-2 [K05064]
- Il23r (127235732): interleukin-23 receptor [K05065]
- Csf2ra (127231950): granulocyte-macrophage colony-stimulating factor receptor subunit alpha isoform X1 [K05066]
- Il5ra (127236061): LOW QUALITY PROTEIN: interleukin-5 receptor subunit alpha [K05067]
- 127236086: interleukin-5 receptor subunit alpha [K05067]
- Il2ra (127229952): interleukin-2 receptor subunit alpha [K05068]
- Il2rb (127225752): interleukin-2 receptor subunit beta [K05069]
- Il2rg (127218462): cytokine receptor common subunit gamma [K05070]
- Il4r (127228311): interleukin-4 receptor subunit alpha [K05071]
- Il7r (127220635): interleukin-7 receptor subunit alpha [K05072]
- 127219471: LOW QUALITY PROTEIN: interleukin-9 receptor-like [K05073]
- Il15ra (127229817): interleukin-15 receptor subunit alpha [K05074]
- Il21r (127228312): interleukin-21 receptor [K05075]
- Il13ra1 (127217436): interleukin-13 receptor subunit alpha-1 [K05076]
- Epor (127231484): erythropoietin receptor isoform X1 [K05079]
- Ghr (127220594): growth hormone receptor [K05080]
- Prlr (127220640): prolactin receptor [K05081]
- Mpl (127225031): thrombopoietin receptor [K05082]
- Pdgfrb (127234263): platelet-derived growth factor receptor beta isoform X1 [K05089; EC 2.7.10.1]
- Ifnar1 (127227514): interferon alpha/beta receptor 1 isoform X1 [K05130]
- Ifnar2 (127227512): interferon alpha/beta receptor 2 [K05131]
- Ifngr1 (127215047): interferon gamma receptor 1 [K05132]
- Ifngr2 (127227515): interferon gamma receptor 2 [K05133]
- Il10ra (127231629): interleukin-10 receptor subunit alpha isoform X1 [K05134]
- Il10rb (127227513): interleukin-10 receptor subunit beta isoform X1 [K05135]
- Il20ra (127215048): interleukin-20 receptor subunit alpha [K05136]
- Il20rb (127237930): interleukin-20 receptor subunit beta [K05137]
- Il22ra1 (127213346): interleukin-22 receptor subunit alpha-1 [K05138]
- Il22ra2 (127214997): interleukin-22 receptor subunit alpha-2 [K05139]
- Ifnlr1 (127213246): interferon lambda receptor 1 [K05140]
- Il6 (127235558): interleukin-6 [K05405]
- Il12a (127232891): interleukin-12 subunit alpha [K05406]
- 127224801: interferon alpha-9-like [K05414]
- 127224803: interferon alpha-12-like [K05414]
- 127224841: interferon alpha-12 [K05414]
- 127224844: interferon alpha-12 [K05414]
- 127224845: interferon alpha-13-like [K05414]
- 127224846: interferon alpha-12-like [K05414]
- 127224847: interferon alpha-12-like [K05414]
- 127224848: interferon alpha-12-like [K05414]
- 127224849: interferon alpha-12-like [K05414]
- Ifnb1 (127224840): interferon beta [K05415]
- Osm (127233778): oncostatin M [K05418]
- Lif (127233654): leukemia inhibitory factor [K05419]
- Cntf (127228910): ciliary neurotrophic factor [K05420]
- Clcf1 (127228641): cardiotrophin-like cytokine factor 1 [K05421]
- Ctf1 (127228397): cardiotrophin 1 [K05422]
- Csf3 (127220934): granulocyte colony-stimulating factor [K05423]
- Lep (127215470): leptin [K05424]
- Il12b (127219792): interleukin-12 subunit beta [K05425]
- Il23a (127215845): interleukin 23 subunit alpha [K05426]
- Csf2 (127219779): granulocyte-macrophage colony-stimulating factor [K05427]
- Il5 (127219782): interleukin-5 [K05428]
- Il2 (127223186): interleukin 2 [K05429]
- Il4 (127219302): interleukin-4 [K05430]
- Il7 (127231164): interleukin-7 [K05431]
- Il9 (127229066): interleukin 9 [K05432]
- Il15 (127237533): interleukin 15 [K05433]
- Il21 (127223185): interleukin 21 [K05434]
- Il13 (127219301): interleukin 13 [K05435]
- Epo (127237335): erythropoietin [K05437]
- Gh1 (127218378): growth hormone [K05438]
- 127229103: prolactin-5A1 [K05439]
- Ifne (127224850): interferon epsilon [K05442]
- 127226021: interferon epsilon [K05442]
- Il10 (127236357): interleukin 10 [K05443]
- Il19 (127236355): interleukin 19 [K05444]
- Il22 (127215721): interleukin 22 [K05445]
- Gfap (127216944): glial fibrillary acidic protein [K05640]
- Ptpn6 (127213039): tyrosine-protein phosphatase non-receptor type 6 isoform X1 [K05697; EC 3.1.3.48]
- Cdkn1a (127224199): cyclin-dependent kinase inhibitor 1 [K06625]
- Thpo (127226978): thrombopoietin isoform X1 [K06854]
- Mtor (127213510): serine/threonine-protein kinase mTOR [K07203; EC 2.7.11.1]
- Ptpn11 (127216041): tyrosine-protein phosphatase non-receptor type 11 isoform X1 [K07293; EC 3.1.3.48]
- Ccnd2 (127213021): G1/S-specific cyclin-D2 [K10151]
- 127214752: G1/S-specific cyclin-D3 [K10152]
- Ccnd3 (127236785): G1/S-specific cyclin-D3 [K10152]
- Jak1 (127224978): tyrosine-protein kinase JAK1 [K11217; EC 2.7.10.2]
- Jak3 (127217225): tyrosine-protein kinase JAK3 [K11218; EC 2.7.10.2]
- Tyk2 (127231265): non-receptor tyrosine-protein kinase TYK2 isoform X1 [K11219; EC 2.7.10.2]
- Stat1 (127226208): signal transducer and activator of transcription 1-alpha/beta [K11220]
- Stat2 (127215637): signal transducer and activator of transcription 2 [K11221]
- Stat4 (127226209): signal transducer and activator of transcription 4 [K11222]
- 127216372: signal transducer and activator of transcription 5A [K11223]
- Stat5b (127216001): signal transducer and activator of transcription 5B [K11224]
- Stat6 (127215657): signal transducer and activator of transcription 6 [K11225]
- Fhl1 (127218106): four and a half LIM domains protein 1 [K14365]
- 127237836: four and a half LIM domains protein 1 [K14365]
- Pias2 (127235054): E3 SUMO-protein ligase PIAS2 [K16063; EC 2.3.2.-]
- Pias3 (127232579): E3 SUMO-protein ligase PIAS3 [K16064; EC 2.3.2.-]
- Pias4 (127216553): E3 SUMO-protein ligase PIAS4 isoform X1 [K16065; EC 2.3.2.27]
- Pdgfb (127225799): platelet-derived growth factor subunit B isoform X1 [K17386]
- Ptpn2 (127234028): tyrosine-protein phosphatase non-receptor type 2 isoform X1 [K18026; EC 3.1.3.48]
- Il27ra (127229876): interleukin-27 receptor subunit alpha [K19598]
- Il27 (127227780): interleukin 27 subunit alpha [K22629]
- Il31ra (127221144): interleukin-31 receptor subunit alpha [K22630]
- Il31 (127215903): interleukin 31 [K22631]
- Il20 (127236356): interleukin 20 [K22667]
- Il24 (127236353): interleukin 24 [K22668]
- 127238921: interferon lambda 2/3 [K22669]
- 127227784: cardiotrophin 2 [K24382]
